Murein Biosynthesis in Tessaracoccus oleiagri CGMCC 1 9159
Subsystem of EMBL GEMs Tessaracoccus oleiagri CGMCC 1 9159, a genome-scale metabolic model of Tessaracoccus oleiagri CGMCC 1 9159. It holds 4 reactions and 3 genes.
The model file names no subsystems; reactions are grouped by the subsystem or pathway that their identifiers have in BiGG, VMH, KEGG or MetaCyc, so a group may be only a fragment of its pathway.

1. N-Acetylneuraminate pyruvate-lyase, EC 2.5.1.56
   N-Acetyl-D-mannosamine + H2O + Phosphoenolpyruvate -> N-Acetylneuraminate + Phosphate  (cytosol)
   Genes: WP_093248203.1

2. Murein polymerizing transglycosylase
   2 Undecaprenyl-diphospho-N-acetylmuramoyl-(N-acetylglucosamine)-L-ala-D-glu-meso-2,6-diaminopimeloyl-D-ala-D-ala [cytosol] -> 2 H+ [cytosol] + 2 Undecaprenyl diphosphate [cytosol] + Two linked disacharide pentapeptide murein units (uncrosslinked, middle of chain) [periplasm]
   Genes: WP_093253573.1

3. Murein crosslinking transpeptidase 1B:(A2pm->A2pm) (periplasm)
   Two linked disacharide pentapeptide murein units (uncrosslinked, middle of chain) -> D-Alanyl-D-alanine + Two disacharide linked murein units, pentapeptide corsslinked tripeptide (A2pm->A2pm) (middle of chain)  (periplasm)
   Genes: WP_093247935.1

4. Murein L,D-carboxypeptidase (murein5px3p) (periplasm), EC 3.4.17.13
   H2O + Two disacharide linked murein units, pentapeptide corsslinked tripeptide (A2pm->A2pm) (middle of chain) -> D-Alanyl-D-alanine + Two disacharide linked murein units, tripeptide crosslinked tripeptide (A2pm->A2pm) (middle of chain)  (periplasm)

Genes: WP_093248203.1, WP_093247935.1, WP_093253573.1